A KEGG organism pathway
Organism: Mus caroli (Ryukyu mouse) (Eukaryotes > Animals > Mammals > Rodents) (part 1 of 2)
Derived from the reference map by orthology, which does not show that the pathway is active here.

## Interactions and regulation (reference wiring, genes placed by orthology)
* Key: -> activation, -| inhibition, => induced expression, =| repressed expression, --- binding, -+- dissociation, ..> indirect effect, -/- lost interaction, ... state change.
* Testosterone -> Ar
* Dihydrotestosterone -> Ar
* the complex of Ar + Hsp90ab1 group (Hsp90ab1, Hsp90aa1, Hsp90b1, 110312679 [HSP90A]) -> Ar
* Progesterone/Flutamide/Estradiol-17beta -> Ar
* Cholesterol --- Shh
* Shh -| Ptch1
* Ptch1 -| Smo
* Smo -> Sufu
* Sufu -/- Gli1/Gli2/Gli3
* Gli1/Gli2/Gli3 => Bmp2/Bmp4; Gli1; Wnt1 group (Wnt1, Wnt2b, Wnt2, Wnt3, Wnt3a, Wnt4, Wnt5b, Wnt5a, Wnt6, Wnt7a, Wnt7b, Wnt8a, Wnt8b, Wnt9b, Wnt9a, Wnt10a, Wnt10b, Wnt11, Wnt16); Hhip; Ptch1/Ptch2
* Jag1/Jag2 -> Notch1 group (Notch1, Notch2, Notch3, Notch4)
* Notch1 group => Erbb2; Hes1/Hes5; Hey1/Heyl/Hey2; Flt4
* Dll1/Dll4/Dll3 -> Notch1 group
* Fumarate -| Egln2/Egln1/Egln3
* Egln2/Egln1/Egln3 -/- Hif1a/Epas1
* Hif1a/Epas1 => Slc2a1; Vegfa group (Vegfa, Vegfb, Pgf, Vegfd, Vegfc); Pdgfb; Tgfb1/Tgfb2/Tgfb3; Tgfa
* Hif1a/Epas1 --- Arnt/Arnt2; Ep300/Crebbp
* the complex of Elob/110302142 [ELOB] + Eloc/110287372 [ELOC] + Vhl + Cul2 + Rbx1 -/- Hif1a/Epas1
* Acrolein -| Keap1
* Keap1 -| Nfe2l2
* Nfe2l2 => Hmox1; Nqo1; Gsto1 group (Gsto1, Gstm3, Gstm4, Mgst2, Mgst3, Mgst1, Gstt2b, 110284504 [GST], 110285529 [GST], 110288966 [GST], 110291409 [GST], 110291410 [GST], 110291412 [GST], 110291414 [GST], 110291415 [GST], 110291416 [GST], 110301652 [GST], 110301653 [GST], 110301654 [GST], 110302042 [GST], 110302372 [GST], 110303140 [GST], 110303153 [GST], 110303154 [GST], 110285868 [GSTP]); Txnrd3/Txnrd1/Txnrd2
* 4-Hydroxynonenal -| Keap1
* Superoxide -| Keap1
* Hydrogen peroxide -| Keap1
* Hydroperoxyl radical -| Keap1
* Hydroxyl radical -| Keap1
* Faslg -> Fas
* Fas -> Fadd
* Fadd -> Casp8
* Tgfb1/Tgfb2/Tgfb3 -> the complex of Tgfbr1 + Tgfbr2
* the complex of Tgfbr1 + Tgfbr2 -/- Smad2/Smad3
* Smad2/Smad3 --- Smad4
* Casp3 -> Dcc
* Dcc -/- the complex of Casp9 + Appl1
* the complex of Casp9 + Appl1 -/- Casp3
* Kif7 --- Sufu
* Nitric oxide -| Keap1
* Bcl2l1 -| Bax; Bak1
* Bak1 -> Cycs/110303728 [CYC]/110309371 [CYC]
* Cycs/110303728 [CYC]/110309371 [CYC] -> Casp9
* Cycs/110303728 [CYC]/110309371 [CYC] --- Apaf1
* Casp9 -> Casp3/Casp7
* Bax -> Cycs/110303728 [CYC]/110309371 [CYC]
* Pmaip1 -| Bcl2
* Bcl2 -| Bax
* Bad -| Bcl2
* Bbc3 -| Bcl2
* Bcl2l11 -| Bcl2
* Mecom -> the complex of Ctbp1/Ctbp2 + Hdac1/Hdac2
* Wnt1 group -> the complex of Fzd1 group (Fzd1, Fzd7, Fzd2, Fzd3, Fzd4, Fzd8, Fzd5, Fzd6, Fzd10, Fzd9) + Lrp5/Lrp6
* the complex of Fzd1 group + Lrp5/Lrp6 -> Dvl1/Dvl2/Dvl3
* Dvl1/Dvl2/Dvl3 -| Gsk3b
* Gsk3b -/- Ctnnb1
* Ctnnb1 -> Tcf7 group (Tcf7, Tcf7l1, Tcf7l2, Lef1)
* Tcf7 group => Birc5; Myc; Ccnd1
* F2 -> F2r group (F2r, F2rl3, Lpar1, Lpar2, Lpar3, Lpar4, Lpar5, Lpar6, Agtr1, 110307911 [AGTR1]); Cxcr4
* Agt -> F2r group; Cxcr4
* Frat1/Frat2/110299413 [FRAT1] --- Dvl1/Dvl2/Dvl3
* Runx1/Mecom -> the complex of Ctbp1/Ctbp2 + Hdac1/Hdac2
* Prostaglandin E2 -> Ptger1 group (Ptger1, Ptger2, Ptger3, Ptger4)
* Cxcl12 -> Cxcr4
* 1-Acyl-sn-glycerol 3-phosphate -> F2r group; Cxcr4
* 110293174 [CDKN2A] -/- Mdm2
* Mdm2 -| Tp53
* Tp53 -/- Cdkn1a; Gadd45a/Gadd45b/Gadd45g; Bak1; Polk; Bax; Ddb2
* Cdkn1a -| the complex of Ccnd1/Ccnd2/Ccnd3 + Cdk4/Cdk6
* the complex of Ccnd1/Ccnd2/Ccnd3 + Cdk4/Cdk6 phosphorylates Rb1
* Rb1 -+- E2f1/E2f2/E2f3
* Col4a5 group (Col4a5, Col4a6, Col4a3, Col4a4, Col4a1, Col4a2, Lama2, Lama1, Lama3, Lama4, Lamb1, Lamb2, Lamb3, Lamc1, Lamc2, Lamc3, Fn1) -> the complex of Itgb1 + Itga2 group (Itga2, Itga2b, Itga3, Itga6, Itgav)
* the complex of Itgb1 + Itga2 group -> Ptk2
* Ptk2 -> Pik3ca group (Pik3ca, Pik3cd, Pik3cb, Pik3r3, Pik3r2, Pik3r1)
* Pik3ca group -> Phosphatidylinositol-3,4,5-trisphosphate
* Phosphatidylinositol-3,4,5-trisphosphate -> Akt3/Akt2/Akt1
* Akt3/Akt2/Akt1 -| Gsk3b; Casp9; Bad; Foxo1; Cdkn1b; Cdkn1a (phosphorylation)
* Akt3/Akt2/Akt1 -> Chuk/Ikbkb/Ikbkg; Mtor; Mdm2 (phosphorylation)
* Chuk/Ikbkb/Ikbkg phosphorylates Nfkbia
* Nfkbia -+- Nfkb1/Nfkb2/Rela
* Nfkb1/Nfkb2/Rela => 110288090 [PTGS2] group (110288090 [PTGS2], 110288092 [PTGS2], 110288093 [PTGS2], 110292340 [PTGS2]); Nos2; Bcl2; Birc2 group (Birc2, Xiap, Birc7, 110302303 [BIRC2_3]); Bcl2l1; Traf1 group (Traf1, Traf2, Traf3, Traf4, Traf5, Traf6); Ccnd1
* Mtor -> Rps6kb2/Rps6kb1 (phosphorylation)
* Bad -| Bcl2l1
* F2 -> Bdkrb1 group (Bdkrb1, Bdkrb2, Ednra, Ednrb)
* Bdkrb1 group -> Gna11/110285306 [GNAQ]
* Gna11/110285306 [GNAQ] -> Plcb3 group (Plcb3, Plcb2, Plcb4, Plcb1)
* Plcb3 group -> D-myo-Inositol 1,4,5-trisphosphate; Diacylglycerol; Calcium cation
* Calcium cation -> Rasgrp1 group (Rasgrp1, Rasgrp2, Rasgrp3, Rasgrp4)
* Rasgrp1 group -> Kras/Hras/Nras
* Kras/Hras/Nras -> Araf/Braf/Raf1; Pik3ca group; Rassf1; Ralgds
* Araf/Braf/Raf1 -> Map2k1/Map2k2 (phosphorylation)
* Map2k1/Map2k2 -> Mapk3/Mapk1 (phosphorylation)
* Mapk3/Mapk1 -> Jun; Fos; Myc; Ets1; Rps6ka5 (phosphorylation)
* Myc => Vegfa group; Mmp2 group (Mmp2, Mmp9, 110302197 [MMP1], 110302562 [MMP1]); Ccnd1; Cdk4
* Fos => Vegfa group; Mmp2 group; Ccnd1; Cdk4
* Jun => Vegfa group; Mmp2 group; Ccnd1; Cdk4
* Rps6ka5 => Myc
* Ets1 => Vegfa group; Mmp2 group; Ccnd1; Cdk4
* Rassf1 -/- Stk4; Ccnd1
* Ralgds -> Rala/Ralb; Rac1 group (Rac1, Rac2, Rac3, Rhoa, 110292411 [RHOA])
* Rac1 group ..> Mapk10/Mapk9/Mapk8
* Rala/Ralb -> Ralbp1; Pld1/Pld2
* Pld1/Pld2 -> Phosphatidate
* Ralbp1 -| Cdc42 group (Cdc42, Rac1, Rac2, Rac3)
* Diacylglycerol -> Prkca/Prkcb/Prkcg; Rasgrp1 group
* 110311183 [KNG] -> Bdkrb1 group
* Edn1 -> Bdkrb1 group
* Bcr/Abl1 -> Stat5b/110304461 [STAT5A]; Grb2
* Bcr/Abl1 -> the complex of Crk/Crkl + Cbl (phosphorylation)
* the complex of Crk/Crkl + Cbl -> Pik3ca group
* Stat5b/110304461 [STAT5A] => Bcl2l1; Pim1/Pim2
* Grb2 -> Sos2/Sos1
* Sos2/Sos1 -> Kras/Hras/Nras
* Pten -/- Phosphatidylinositol-3,4,5-trisphosphate
* Nkx3-1 -/- Akt3/Akt2/Akt1
* 110293174 [CDKN2A] -/- the complex of Ccnd1/Ccnd2/Ccnd3 + Cdk4/Cdk6
* Tert -> DNA
* the complex of Myc + Max -| Zbtb17
* the complex of Myc + Max => Cks2/110290541 [CKS1]/110300971 [CKS1]
* Zbtb17 => Cdkn2b
* Cdkn2b -| the complex of Ccnd1/Ccnd2/Ccnd3 + Cdk4/Cdk6
* Cks2/110290541 [CKS1]/110300971 [CKS1] -> the complex of Skp2 + Skp1/Cul1/Rbx1
* the complex of Skp2 + Skp1/Cul1/Rbx1 -| Cdkn1b
* Cdkn1b -| the complex of Cdk2 + Ccne2/Ccne1
* the complex of Cdk2 + Ccne2/Ccne1 phosphorylates Rb1
* Agt -> Bdkrb1 group
* Il2 group (Il2, Il4, Il5, Il6, Il7, Il12a, Il12b, Il13, Il15, Il23a, Epo, Ifng, 110306329 [IL3], 110288626 [IFNA], 110288627 [IFNA], 110288628 [IFNA], 110292605 [IFNA], 110292939 [IFNA], 110292945 [IFNA], 110292969 [IFNA], 110292975 [IFNA], 110292981 [IFNA], 110293011 [IFNA], 110293017 [IFNA], 110293025 [IFNA], 110293074 [IFNA]) -> Il2ra group (Il2ra, Il2rb, Il2rg, Il4r, Il5ra, Il6r, Il6st, Il7r, Il12rb1, Il12rb2, Il13ra1, Il15ra, Il23r, Epor, Ifnar1, Ifnar2, Ifngr1, Ifngr2, 110309476 [IL3RA], 110310449 [CSF2RB], 110310481 [CSF2RB])
* Il2ra group -> Jak1/Jak2/Jak3
* Jak1/Jak2/Jak3 -> Stat3; Stat1; Stat5b/110304461 [STAT5A]; Stat2/Stat4/Stat6 (phosphorylation)
* Stat3 => Vegfa group
* Stat1 => Vegfa group
* Tgfa -> Egfr
* Egfr -> Pik3ca group; Jak1/Jak2/Jak3; Plcg1/Plcg2
* Plcg1/Plcg2 -> Diacylglycerol; Calcium cation
* Prkca/Prkcb/Prkcg -> Araf/Braf/Raf1; Elk1
* Prkca/Prkcb/Prkcg ..> Kras/Hras/Nras
* Calcium cation -> Prkca/Prkcb/Prkcg; Calm3 group (Calm3, Calml4, Calm1, Calml3, Calm2, 110286582 [CALM], 110286675 [CALM], 110294847 [CALM], 110308601 [CALM])
* Calm3 group -> Camk2a group (Camk2a, Camk2d, Camk2b, Camk2g)
* Camk2a group -> Kras/Hras/Nras (indirect effect)
* Pdgfa/Pdgfb -> Pdgfra/Pdgfrb
* Pdgfra/Pdgfrb -> Plcg1/Plcg2; Grb2; Pik3ca group
* Igf1/Igf2 -> Igf1r
* Igf1r -> Plcg1/Plcg2; Grb2; Pik3ca group
* Kitlg -> Kit
* Kit -> Pik3ca group; Grb2
* Flt3lg -> Flt3
* Flt3 -> Pik3ca group; Grb2
* Egf -> Egfr
* Erbb2 -> Pik3ca group; Jak1/Jak2/Jak3
* Eml4/Alk -> Jak1/Jak2/Jak3; Pik3ca group
* Eml4/Alk -> Kras/Hras/Nras (indirect effect)
* Rassf5 --- Rassf1
* Hgf -> Met
* Met -> Grb2
* Fgf1 group (Fgf1, Fgf2, Fgf8, Fgf16, Fgf7, Fgf5, Fgf6, Fgf4, Fgf3, Fgf20, Fgf22, Fgf18, Fgf10, Fgf17, Fgf9, Fgf19, Fgf21, Fgf23) -> Fgfr1 group (Fgfr1, Fgfr2, Fgfr3, Fgfr4)
* Fgfr1 group -> Grb2
* Ntrk1 group (Ntrk1, Tpm3, Tpr, Tfg) ..> Kras/Hras/Nras
* Ret/Ccdc6/Ncoa4 ..> Kras/Hras/Nras
* Rassf1 -/- Kras/Hras/Nras
* Dapk2/Dapk3/Dapk1 -/- Mapk3/Mapk1
* Pax8/Pparg --- Rxra/Rxrb/Rxrg
* Estradiol-17beta --- the complex of Ncoa1/Ncoa3 + Fos/Jun/Sp1 + Esr1/Esr2
* the complex of Ncoa1/Ncoa3 + Fos/Jun/Sp1 + Esr1/Esr2 => Ccnd1; Myc; Ppard
* Zbtb16/Rara => Jup; Ccna2/Ccna1
* Jup => Ppard; Myc; Ccnd1
* Jup --- Tcf7 group
* Pml/Rara -| Spi1
* Pml/Rara => Jup; Ccna2/Ccna1
* Spi1 -/- Csf3r; 110285238 [CSF2RA]; Csf1r
* Runx1/Runx1t1 -| Spi1; Cebpa
* Runx1/Runx1t1 => Jup
* Runx1/Runx1t1 -/- Csf1r
* Cebpa -/- Csf3r; Il6; E2f1/E2f2/E2f3; Myc
* Runx1 -/- Csf1r
* Eml4/Alk -> Plcg1/Plcg2
* Retinoate/9-cis-Retinoic acid -/- the complex of Rarb + Rxra/Rxrb/Rxrg
* Estradiol-17beta --- Esr1/Esr2

## Genes
* Wnt2b (110291476): protein Wnt-2b [K00182]
* Wnt2 (110296313): protein Wnt-2 [K00182]
* Wnt3 (110304911): proto-oncogene Wnt-3 [K00312]
* Wnt3a (110305853): protein Wnt-3a [K00312]
* Nqo1 (110300906): NAD(P)H dehydrogenase [quinone] 1 [K00355; EC 1.6.5.2]
* Wnt4 (110293218): protein Wnt-4 isoform X1 [K00408]
* Wnt5b (110295760): protein Wnt-5b [K00444]
* Wnt5a (110309360): protein Wnt-5a isoform X1 [K00444]
* Wnt6 (110299810): protein Wnt-6 [K00445]
* Hmox1 (110300233): heme oxygenase 1 [K00510; EC 1.14.14.18]
* Wnt7a (110296669): protein Wnt-7a isoform X1 [K00572]
* Wnt7b (110310689): protein Wnt-7b isoform X1 [K00572]
* Wnt8a (110285093): protein Wnt-8a [K00714]
* Wnt8b (110285759): protein Wnt-8b [K00714]
* 110284504: glutathione S-transferase [K00799; EC 2.5.1.18]
* Gsto1 (110285527): glutathione S-transferase omega-1 [K00799; EC 2.5.1.18]
* 110285529: glutathione S-transferase [K00799; EC 2.5.1.18]
* 110288966: glutathione S-transferase [K00799; EC 2.5.1.18]
* Gstm3 (110290673): glutathione S-transferase Mu 3 [K00799; EC 2.5.1.18]
* 110291409: glutathione S-transferase [K00799; EC 2.5.1.18]
* 110291410: glutathione S-transferase [K00799; EC 2.5.1.18]
* 110291412: glutathione S-transferase [K00799; EC 2.5.1.18]
* 110291414: glutathione S-transferase [K00799; EC 2.5.1.18]
* 110291415: glutathione S-transferase [K00799; EC 2.5.1.18]
* 110291416: glutathione S-transferase [K00799; EC 2.5.1.18]
* Gstm4 (110291417): glutathione S-transferase [K00799; EC 2.5.1.18]
* Mgst2 (110291754): microsomal glutathione S-transferase 2 [K00799; EC 2.5.1.18]
* Mgst3 (110294358): microsomal glutathione S-transferase 3 [K00799; EC 2.5.1.18]
* Mgst1 (110296158): microsomal glutathione S-transferase 1 isoform X1 [K00799; EC 2.5.1.18]
* 110301652: glutathione S-transferase [K00799; EC 2.5.1.18]
* 110301653: glutathione S-transferase [K00799; EC 2.5.1.18]
* 110301654: glutathione S-transferase [K00799; EC 2.5.1.18]
* 110302042: glutathione S-transferase [K00799; EC 2.5.1.18]
* 110302372: glutathione S-transferase [K00799; EC 2.5.1.18]
* 110303140: glutathione S-transferase [K00799; EC 2.5.1.18]
* Gstt2b (110303152): glutathione S-transferase [K00799; EC 2.5.1.18]
* 110303153: glutathione S-transferase [K00799; EC 2.5.1.18]
* 110303154: glutathione S-transferase [K00799; EC 2.5.1.18]
* Pik3ca (110290798): phosphatidylinositol 4,5-bisphosphate 3-kinase catalytic subunit alpha isoform [K00922; EC 2.7.1.153]
* Pik3cd (110292183): phosphatidylinositol 4,5-bisphosphate 3-kinase catalytic subunit delta isoform isoform X1 [K00922; EC 2.7.1.153]
* Pik3cb (110301355): phosphatidylinositol 4,5-bisphosphate 3-kinase catalytic subunit beta isoform [K00922; EC 2.7.1.153]
* Wnt9b (110305968): protein Wnt-9b [K01064]
* Wnt9a (110306039): protein Wnt-9a [K01064]
* Pten (110285202): phosphatidylinositol 3,4,5-trisphosphate 3-phosphatase and dual-specificity protein phosphatase PTEN [K01110; EC 3.1.3.16, 3.1.3.48, 3.1.3.67]
* Pld1 (110290757): phospholipase D1 isoform X1 [K01115; EC 3.1.4.4]
* Pld2 (110304819): phospholipase D2 isoform X1 [K01115; EC 3.1.4.4]
* Plcg1 (110290454): 1-phosphatidylinositol 4,5-bisphosphate phosphodiesterase gamma-1 [K01116; EC 3.1.4.11]
* F2 (110311945): prothrombin [K01313; EC 3.4.21.5]
* Wnt10a (110300434): protein Wnt-10a [K01357]
* Wnt10b (110310912): protein Wnt-10b isoform X1 [K01357]
* Wnt11 (110298907): protein Wnt-11 isoform X1 [K01384]
* 110302197: interstitial collagenase A [K01388; EC 3.4.24.7]
* 110302562: interstitial collagenase B [K01388; EC 3.4.24.7]
* Mmp2 (110299708): 72 kDa type IV collagenase [K01398; EC 3.4.24.24]
* Mmp9 (110290048): matrix metalloproteinase-9 isoform X1 [K01403; EC 3.4.24.35]
* Wnt16 (110296883): protein Wnt-16 [K01558]
* Fh (110290800): fumarate hydratase, mitochondrial [K01679; EC 4.2.1.2]
* Apaf1 (110302801): apoptotic protease-activating factor 1 isoform X1 [K02084]
* Apc (110284455): adenomatous polyposis coli protein isoform X4 [K02085]
* Apc2 (110303367): adenomatous polyposis coli protein 2 isoform X2 [K02085]
* Cdk4 (110303132): cyclin-dependent kinase 4 isoform X1 [K02089; EC 2.7.11.22]
* Cdk6 (110294345): cyclin-dependent kinase 6 [K02091; EC 2.7.11.22]
* Ctnnb1 (110301052): catenin beta-1 [K02105]
* Axin1 (110284040): axin-1 isoform X1 [K02157]
* Bad (110285481): bcl2-associated agonist of cell death isoform X1 [K02158]
* Bax (110297919): apoptosis regulator BAX isoform X1 [K02159]
* Bcl2 (110302433): apoptosis regulator Bcl-2 [K02161]
* 110286582: calmodulin [K02183]
* 110286675: calmodulin-alpha-like [K02183]
* 110294847: calmodulin-like [K02183]
* Calm3 (110297869): calmodulin-3 [K02183]
* Calml4 (110302040): calmodulin-like protein 4 isoform X2 [K02183]
* Calm1 (110306434): calmodulin-1 [K02183]
* Calml3 (110308577): calmodulin-like protein 3 [K02183]
* 110308601: calmodulin-4 [K02183]
* Calm2 (110312637): calmodulin-2 [K02183]
* Casp3 (110299851): caspase-3 [K02187; EC 3.4.22.56]
* Cdk2 (110303221): cyclin-dependent kinase 2 isoform X1 [K02206; EC 2.7.11.22]
* 110290541: cyclin-dependent kinases regulatory subunit 1 [K02219]
* 110300971: cyclin-dependent kinases regulatory subunit 2-like [K02219]
* Cks2 (110308238): cyclin-dependent kinases regulatory subunit 2 [K02219]
* Fzd2 (110305336): frizzled-2 [K02235]
* Fzd3 (110309352): frizzled-3 [K02329]
* Dvl1 (110292264): segment polarity protein dishevelled homolog DVL-1 isoform X1 [K02353]
* Dvl2 (110304161): segment polarity protein dishevelled homolog DVL-2 [K02353]
* Dvl3 (110311604): segment polarity protein dishevelled homolog DVL-3 [K02353]
* Fzd4 (110298417): frizzled-4 [K02354]
* Fadd (110298222): FAS-associated death domain protein [K02373]
* Fzd8 (110284745): frizzled-8 [K02375]
* Fzd5 (110294401): frizzled-5 [K02375]
* Fzd6 (110310580): frizzled-6 [K02376]
* Fzd1 (110294363): frizzled-1 [K02432]
* Fzd7 (110301431): frizzled-7 [K02432]
* Nfkb1 (110291231): nuclear factor NF-kappa-B p105 subunit isoform X1 [K02580]
* Notch1 (110308685): neurogenic locus notch homolog protein 1 [K02599]
* Tcf7 (110304948): transcription factor 7 isoform X2 [K02620]
* Pik3r3 (110292624): phosphatidylinositol 3-kinase regulatory subunit gamma [K02649]
* Pik3r2 (110299855): phosphatidylinositol 3-kinase regulatory subunit beta isoform X1 [K02649]
* Pik3r1 (110308009): phosphatidylinositol 3-kinase regulatory subunit alpha isoform X1 [K02649]
* Prkca (110304357): protein kinase C alpha type [K02677; EC 2.7.11.13]
* Ets1 (110301829): protein C-ets-1 isoform X2 [K02678]
* Hras (110297313): GTPase HRas isoform X2 [K02833]
* Fzd10 (110295197): frizzled-10 [K02842]
* Fzd9 (110295350): frizzled-9 [K02842]
* Lrp5 (110286073): low-density lipoprotein receptor-related protein 5 [K03068]
* Lrp6 (110297114): low-density lipoprotein receptor-related protein 6 [K03068]
* Frat1 (110285589): proto-oncogene FRAT1 [K03069]
* 110299413: proto-oncogene FRAT1-like [K03069]
* Gsk3b (110311365): glycogen synthase kinase-3 beta isoform X2 [K03083; EC 2.7.11.26]
* Skp1 (110305852): S-phase kinase-associated protein 1 [K03094]
* Frat2 (110285818): GSK-3-binding protein FRAT2 [K03096]
* Sos2 (110306968): son of sevenless homolog 2 isoform X1 [K03099]
* Sos1 (110312423): son of sevenless homolog 1 [K03099]
* Traf1 (110289943): TNF receptor-associated factor 1 [K03172]
* Traf2 (110289986): TNF receptor-associated factor 2 isoform X1 [K03173; EC 2.3.2.27]
* Traf3 (110306954): TNF receptor-associated factor 3 [K03174]
* Traf6 (110290132): TNF receptor-associated factor 6 [K03175; EC 2.3.2.27]
* Ntrk1 (110290875): high affinity nerve growth factor receptor isoform X1 [K03176; EC 2.7.10.1]
* Wnt1 (110310964): proto-oncogene Wnt-1 [K03209]
* Cul1 (110296040): cullin-1 [K03347]
* Polk (110308520): DNA polymerase kappa isoform X1 [K03511; EC 2.7.7.7]
* Rbx1 (110310464): E3 ubiquitin-protein ligase RBX1 [K03868; EC 2.3.2.32]
* Cul2 (110284468): cullin-2 [K03870]
* Vhl (110296136): von Hippel-Lindau disease tumor suppressor isoform X2 [K03871]
* 110287372: elongin-C-like isoform X1 [K03872]
* Eloc (110292603): elongin-C [K03872]
* Elob (110283766): elongin-B [K03873]
* 110302142: elongin-B [K03873]
* Skp2 (110310405): S-phase kinase-associated protein 2 isoform X1 [K03875]
* 110311183: kininogen-1 isoform X1 [K03898]
* F2r (110308051): proteinase-activated receptor 1 [K03914]
* Bdkrb1 (110307526): B1 bradykinin receptor [K03915]
* Bdkrb2 (110307378): B2 bradykinin receptor [K03916]
* Hsp90ab1 (110283647): heat shock protein HSP 90-beta [K04079]
* Hsp90aa1 (110307130): heat shock protein HSP 90-alpha [K04079]
* 110312679: LOW QUALITY PROTEIN: heat shock protein HSP 90-alpha-like [K04079]
* Agtr1 (110291663): type-1 angiotensin II receptor [K04166]
* 110307911: type-1A angiotensin II receptor [K04166]
* Cxcr4 (110299256): C-X-C chemokine receptor type 4 isoform X1 [K04189]
* Ednra (110299998): endothelin-1 receptor isoform X1 [K04197]
* Ednrb (110309107): endothelin receptor type B [K04198]
* F2rl3 (110300734): proteinase-activated receptor 4 [K04236]
* Ptger1 (110299710): prostaglandin E2 receptor EP1 subtype [K04258]
* Ptger2 (110309863): prostaglandin E2 receptor EP2 subtype [K04259]
* Ptger3 (110291650): prostaglandin E2 receptor EP3 subtype isoform X1 [K04260]
* Ptger4 (110310940): prostaglandin E receptor 4 [K04261]
* Lpar6 (110309180): lysophosphatidic acid receptor 6 [K04273]
* Lpar4 (110287196): lysophosphatidic acid receptor 4 [K04275]
* Lpar1 (110292580): lysophosphatidic acid receptor 1 isoform X1 [K04289]
* Lpar2 (110300387): lysophosphatidic acid receptor 2 [K04291]
* Lpar3 (110291198): lysophosphatidic acid receptor 3 [K04294]
* Prkacb (110290795): cAMP-dependent protein kinase catalytic subunit beta isoform X2 [K04345; EC 2.7.11.11]
* Prkaca (110300173): cAMP-dependent protein kinase catalytic subunit alpha isoform X1 [K04345; EC 2.7.11.11]
* Gna12 (110295092): guanine nucleotide-binding protein subunit alpha-12 [K04346]
* Gng12 (110296551): guanine nucleotide-binding protein G(I)/G(S)/G(O) subunit gamma-12 [K04347]
* Gng14 (110300627): putative guanine nucleotide-binding protein G(I)/G(S)/G(O) subunit gamma-14 [K04347]
* Rasgrp1 (110311236): RAS guanyl-releasing protein 1 [K04350]
* Egf (110291005): pro-epidermal growth factor isoform X1 [K04357]
* Fgf8 (110285629): fibroblast growth factor 8 isoform X1 [K04358]
* Fgf16 (110287226): fibroblast growth factor 16 [K04358]
* Fgf7 (110289950): fibroblast growth factor 7 [K04358]
* Fgf5 (110295342): fibroblast growth factor 5 isoform X1 [K04358]
* Fgf6 (110296943): fibroblast growth factor 6 [K04358]
* Fgf4 (110299316): fibroblast growth factor 4 [K04358]
* Fgf3 (110299386): fibroblast growth factor 3 [K04358]
* Fgf20 (110300580): fibroblast growth factor 20 [K04358]
* Fgf22 (110303818): fibroblast growth factor 22 isoform X1 [K04358]
* Fgf18 (110305760): fibroblast growth factor 18 [K04358]
* Fgf10 (110308330): fibroblast growth factor 10 [K04358]
* Fgf17 (110308847): fibroblast growth factor 17 isoform X1 [K04358]
* Fgf9 (110309422): fibroblast growth factor 9 [K04358]
* Pdgfa (110294651): platelet-derived growth factor subunit A isoform X1 [K04359]
* Egfr (110304228): epidermal growth factor receptor isoform X1 [K04361; EC 2.7.10.1]
* Fgfr1 (110299550): fibroblast growth factor receptor 1 isoform X2 [K04362; EC 2.7.10.1]
* Pdgfra (110295292): platelet-derived growth factor receptor alpha [K04363; EC 2.7.10.1]
* Grb2 (110304772): growth factor receptor-bound protein 2 isoform X1 [K04364]
* Braf (110295945): serine/threonine-protein kinase B-raf isoform X5 [K04365; EC 2.7.11.1]
* Raf1 (110296919): RAF proto-oncogene serine/threonine-protein kinase isoform X1 [K04366; EC 2.7.11.1]
* Map2k1 (110301502): dual specificity mitogen-activated protein kinase kinase 1 [K04368; EC 2.7.12.2]
* Map2k2 (110303196): dual specificity mitogen-activated protein kinase kinase 2 isoform X1 [K04369; EC 2.7.12.2]
* Mapk3 (110297836): mitogen-activated protein kinase 3 [K04371; EC 2.7.11.24]
* Mapk1 (110311382): mitogen-activated protein kinase 1 [K04371; EC 2.7.11.24]
* Elk1 (110286681): ETS domain-containing protein Elk-1 [K04375]
* Myc (110310583): myc proto-oncogene protein [K04377]
* Fos (110307063): proto-oncogene c-Fos [K04379]
* Axin2 (110304669): axin-2 [K04385]
* Tgfbr2 (110301725): TGF-beta receptor type-2 isoform X1 [K04388; EC 2.7.11.30]
* Faslg (110300709): tumor necrosis factor ligand superfamily member 6 isoform X1 [K04389]
* Fas (110285655): tumor necrosis factor receptor superfamily member 6 isoform X1 [K04390]
* Rac1 (110293965): ras-related C3 botulinum toxin substrate 1 [K04392]
* Cdc42 (110292517): cell division control protein 42 homolog isoform X1 [K04393]
* Casp7 (110285885): caspase-7 isoform X1 [K04397; EC 3.4.22.60]
* Casp8 (110291975): caspase-8 [K04398; EC 3.4.22.61]
* Casp9 (110293440): caspase-9 [K04399; EC 3.4.22.62]
* Gadd45a (110296344): growth arrest and DNA damage-inducible protein GADD45 alpha [K04402]
* Gadd45b (110303739): growth arrest and DNA damage-inducible protein GADD45 beta [K04402]
* Gadd45g (110308191): growth arrest and DNA damage-inducible protein GADD45 gamma [K04402]
* Stk4 (110284093): serine/threonine-protein kinase 4 [K04411]
* Crk (110305233): adapter molecule crk isoform X1 [K04438]
* Crkl (110311596): crk-like protein [K04438]
* Mapk10 (110294148): mitogen-activated protein kinase 10 isoform X1 [K04440; EC 2.7.11.24]
* Mapk9 (110304169): mitogen-activated protein kinase 9 isoform X1 [K04440; EC 2.7.11.24]
* Mapk8 (110308920): mitogen-activated protein kinase 8 isoform X1 [K04440; EC 2.7.11.24]
* Rps6ka5 (110306698): ribosomal protein S6 kinase alpha-5 isoform X1 [K04445; EC 2.7.11.1]
* Jak2 (110285435): tyrosine-protein kinase JAK2 [K04447; EC 2.7.10.2]
* Jun (110292423): transcription factor AP-1 [K04448]
* Tp53 (110305297): cellular tumor antigen p53 isoform X1 [K04451]
* Max (110306748): protein max isoform X3 [K04453]
* Akt3 (110294471): RAC-gamma serine/threonine-protein kinase isoform X1 [K04456; EC 2.7.11.1]
* Akt2 (110297609): RAC-beta serine/threonine-protein kinase [K04456; EC 2.7.11.1]
* Akt1 (110307022): RAC-alpha serine/threonine-protein kinase isoform X1 [K04456; EC 2.7.11.1]
* Mecom (110290693): histone-lysine N-methyltransferase MECOM isoform X2 [K04462; EC 2.1.1.367]
* Chuk (110285285): inhibitor of nuclear factor kappa-B kinase subunit alpha isoform X1 [K04467; EC 2.7.11.10]
* Nfkb2 (110285291): nuclear factor NF-kappa-B p100 subunit isoform X1 [K04469]
* Rad51 (110311908): DNA repair protein RAD51 homolog 1 [K04482]
* Tcf7l1 (110296038): transcription factor 7-like 1 isoform X2 [K04490]
* Tcf7l2 (110285273): transcription factor 7-like 2 isoform X5 [K04491]
* Lef1 (110290892): lymphoid enhancer-binding factor 1 isoform X1 [K04492]
* Ctbp1 (110294347): C-terminal-binding protein 1 isoform X1 [K04496; EC 1.1.1.428]
* Ctbp2 (110299436): C-terminal-binding protein 2 isoform X4 [K04496; EC 1.1.1.428]
* Ep300 (110310313): LOW QUALITY PROTEIN: histone acetyltransferase p300 [K04498; EC 2.3.1.48]

This pathway is Pathways in cancer - Mus caroli (Ryukyu mouse).
KEGG pathway mcal05200
Class: Human Diseases > Cancer: overview
